EMBL GEMs Sulfobacillus thermosulfidooxidans DSM 9293: Arginine and proline metabolism
Organism: Sulfobacillus thermosulfidooxidans DSM 9293
32 reactions and 32 genes.
The model file names no subsystems; reactions are grouped by the subsystem or pathway that their identifiers have in BiGG, VMH, KEGG or MetaCyc, so a group may be only a fragment of its pathway.

- N2-Acetyl-L-ornithine + H2O -> Acetate + Ornithine in the cytosol. Acetylornithine deacetylase (EC 3.5.1.16), encoded by WP_081700457.1.
- Carbamoyl phosphate + Ornithine <-> L-Citrulline + H+ + Phosphate in the cytosol. Ornithine carbamoyltransferase (EC 2.1.3.3), encoded by WP_051351131.1.
- L-Aspartate + ATP + L-Citrulline -> AMP + N(omega)-(L-Arginino)succinate + H+ + Diphosphate in the cytosol. Argininosuccinate synthase (EC 6.3.4.5), encoded by WP_020376251.1.
- N(omega)-(L-Arginino)succinate <-> L-Arginine + Fumarate in the cytosol. Argininosuccinate lyase (EC 4.3.2.1), encoded by WP_028963658.1.
- L-Arginine + H+ -> Agmatine + CO2 in the cytosol. Arginine decarboxylase (EC 4.1.1.19), encoded by WP_020374266.1 or WP_020375487.1.
- Agmatine + H2O -> Putrescine + Urea in the cytosol. Agmatinase (EC 3.5.3.11), encoded by WP_051005446.1.
- 2-Oxoglutarate + Putrescine -> 4-Aminobutanal + L-Glutamate in the cytosol. Putrescine Transaminase (EC 2.6.1.82), encoded by WP_020373108.1 or WP_020374783.1.
- Acetyl-CoA + L-Glutamate -> N-Acetyl-L-glutamate + CoA + H+ in the cytosol. N-acetylglutamate synthase (EC 2.3.1.1), encoded by WP_026040784.1 or WP_081503268.1.
- N-Acetyl-L-glutamate + ATP -> N-Acetyl-L-glutamyl 5-phosphate + ADP in the cytosol. Acetylglutamate kinase (EC 2.7.2.8), encoded by WP_020376253.1.
- N-Acetyl-L-glutamate 5-semialdehyde + NADP+ + Phosphate <-> N-Acetyl-L-glutamyl 5-phosphate + H+ + NADPH in the cytosol. N-acetyl-g-glutamyl-phosphate reductase (EC 1.2.1.38), encoded by WP_081503431.1.
- N2-Acetyl-L-ornithine + 2-Oxoglutarate <-> N-Acetyl-L-glutamate 5-semialdehyde + L-Glutamate in the cytosol. Acetylornithine transaminase (EC 2.6.1.11), encoded by WP_020376252.1.
- N-Acetyl-L-glutamate 5-semialdehyde + H2O -> Acetate + L-Glutamate 5-semialdehyde in the cytosol. N-acetylornithine deacetylase, encoded by WP_081700457.1.
- L-Glutamate 5-semialdehyde -> 1-Pyrroline-5-carboxylate + H+ + H2O in the cytosol. L-glutamate 5-semialdehyde dehydratase (spontaneous), spontaneous (no gene).
- 1-Pyrroline-5-carboxylate + 2 H2O + NAD+ -> L-Glutamate + H+ + NADH in the cytosol. 1-pyrroline-5-carboxylate dehydrogenase (EC 1.5.1.12), encoded by WP_020372951.1.
- ATP + L-Glutamate -> ADP + L-Glutamate 5-phosphate in the cytosol. Glutamate 5-kinase (EC 2.7.2.11), encoded by WP_026040469.1.
- L-Glutamate 5-phosphate + H+ + NADPH -> L-Glutamate 5-semialdehyde + NADP+ + Phosphate in the cytosol. Glutamate-5-semialdehyde dehydrogenase (EC 1.2.1.41), encoded by WP_081503114.1.
- L-Glutamate + 2-keto-4-methylthiobutyrate -> 2-Oxoglutarate + L-Methionine in the cytosol. 2-keto-4-methylthiobutyrate transamination (EC 2.6.1.5, 2.6.1.57), encoded by WP_020373650.1.
- 4-Aminobutanoate + 2-Oxoglutarate -> L-Glutamate + Succinic semialdehyde in the cytosol. 4-aminobutyrate transaminase (EC 2.6.1.19), encoded by WP_020374783.1 or WP_020376236.1.
- H2O + NAD+ + Succinic semialdehyde -> 2 H+ + NADH + Succinate in the cytosol. Succinate-semialdehyde dehydrogenase (NAD) (EC 1.2.1.24), encoded by WP_084660877.1 or WP_084661336.1.
- H2O + NADP+ + Succinic semialdehyde -> 2 H+ + NADPH + Succinate in the cytosol. Succinate-semialdehyde dehydrogenase (NADP) (EC 1.2.1.79), encoded by WP_084660877.1.
- 2-Oxoglutarate + Ornithine -> L-Glutamate + L-Glutamate 5-semialdehyde in the cytosol. Ornithine transaminase (EC 2.6.1.13), encoded by WP_020373108.1 or WP_020376252.1.
- 1-Pyrroline-5-carboxylate + 2 H+ + NADPH -> NADP+ + L-Proline in the cytosol. Pyrroline-5-carboxylate reductase (EC 1.5.1.2), encoded by WP_020374458.1.
- FAD + L-Proline -> 1-Pyrroline-5-carboxylate + FADH2 + H+ in the cytosol. Proline dehydrogenase (EC 1.5.99.8), encoded by WP_084660887.1.
- S-Adenosylmethioninamine + Putrescine -> 5-Methylthioadenosine + H+ + Spermidine in the cytosol. Spermidine synthase (EC 2.5.1.16), encoded by WP_020375488.1.
- 5-Methylthioadenosine + Phosphate -> Adenine + 5-Methylthio-5-deoxy-D-ribose 1-phosphate in the cytosol. 5  methylthioadenosine phosphorylase (EC 2.4.2.28), encoded by WP_026040460.1.
- 5-Methylthio-5-deoxy-D-ribose 1-phosphate <-> 5-Methylthio-5-deoxy-D-ribulose 1-phosphate in the cytosol. 5-methylthioribose-1-phosphate isomerase (EC 5.3.1.23), encoded by WP_026040678.1.
- 5-Methylthio-5-deoxy-D-ribulose 1-phosphate -> H2O + 2,3-diketo-5-methylthio-1-phosphopentane in the cytosol. 5-Methylthio-5-deoxy-D-ribulose 1-phosphate dehydratase (EC 4.2.1.109), no gene assigned.
- H2O + O2 + 2,3-diketo-5-methylthio-1-phosphopentane -> Formate + 2 H+ + Phosphate + 2-keto-4-methylthiobutyrate in the cytosol. 2,3-diketo-5-methylthio-1-phosphopentane degradation reaction, no gene assigned.
- Ornithine -> Ammonium + L-Proline in the cytosol. Ornithine cyclodeaminase (EC 4.3.1.12), encoded by WP_081503167.1.
- S-Adenosyl-L-methionine + H+ -> S-Adenosylmethioninamine + CO2 in the cytosol. Adenosylmethionine decarboxylase (EC 4.1.1.50), encoded by WP_020373106.1.
- H2O + L-Prolinylglycine -> Glycine + L-Proline in the cytosol. Aminopeptidase (pro-gly), encoded by WP_020374867.1 or WP_084661462.1.
- 2 ATP + L-Glutamine + H2O + Bicarbonate -> 2 ADP + Carbamoyl phosphate + L-Glutamate + 2 H+ + Phosphate in the cytosol. Carbamoyl-phosphate synthase (glutamine-hydrolysing) (EC 6.3.5.5), encoded by WP_084661847.1 or (WP_084661845.1 and WP_084661847.1).

Genes: WP_020374783.1, WP_020376236.1, WP_020376253.1, WP_026040784.1, WP_081503268.1, WP_081700457.1, WP_020376252.1, WP_020373106.1, WP_051005446.1, WP_081503431.1, WP_020374867.1, WP_084661462.1, WP_020374266.1, WP_020375487.1, WP_028963658.1, WP_020376251.1, WP_084661847.1, WP_084661845.1, WP_081503114.1, WP_026040469.1, WP_026040460.1, WP_026040678.1, WP_051351131.1, WP_081503167.1, WP_020373108.1, WP_020372951.1, WP_020374458.1, WP_084660887.1, WP_020375488.1, WP_084660877.1, WP_084661336.1, WP_020373650.1